# Protein modification > S-nitrosylation > protein-S-nitrosothiol reductase (TRX5)

Organism: Triticum turgidum
Source: MapMan bin assignment (PLAZA 5.0)

Genes assigned to this bin (2):
- TRITD1Av1G191890
- Trxh2

Identifier: 18.7.2
Parent bin: Protein modification > S-nitrosylation
